Phytic acid biosynthesis (lipid-independent)

Organism: Phaseolus vulgaris
Source: Plant Reactome R-PVU-1119434; GO: obsolete myo-inositol hexakisphosphate biosynthetic process, lipid-independent (GO:0033548)

Inferred computationally, by protein orthology, from the curated rice pathway; names of forms and residue numbers follow that pathway's proteins.

Parent pathway: Phytic acid biosynthesis

Steps, following the curated links (steps without a link are placed after those that make their inputs):

Step 1. Conversion of InsP3 into InsP4
I(3,4,6)P3 + ATP => I(3,4,5,6)P4 + ADP
Location: cytosol
Catalysed by: ITPK, inositol-1,3,4-trisphosphate 5-kinase activity (EC 2.7.1.159)
Where:
  I(3,4,6)P3 = 1D-myo-inositol 3,4,6-trisphosphate
  I(3,4,5,6)P4 = 1D-myo-inositol 3,4,5,6-tetrakisphosphate(8-)
  ITPK = any of LOC137828424, Homologues of ITPK5, ITPK4
  Homologues of ITPK5 = any of LOC137808669, PHAVU_002G139700g, LOC137807873
Next: step 2

Step 2. Conversion of InsP4 into InsP5
I(3,4,5,6)P4 + ATP => I(1,3,4,5,6)P5 + ADP
Location: cytosol
Catalysed by: ITPK, inositol-3,4,5,6-tetrakisphosphate 1-kinase activity (EC 2.7.1.134)
Where:
  I(1,3,4,5,6)P5 = myo-inositol 1,3,4,5,6-pentakisphosphate(10-)

Step 3. Conversion of Glu-6P into Inositol-3P
Glc6P => I3P
Location: cytosol
Catalysed by: Homologues of MIPS1, inositol-3-phosphate synthase activity (EC 5.5.1.4)
Where:
  Glc6P = D-glucopyranose 6-phosphate
  I3P = 1D-myo-inositol 3-phosphate
  Homologues of MIPS1 = any of LOC137815151, LOC137812382

Step 4. Conversion of Inositol-3P into Myo-Inositol
I3P + H2O => Ins + Pi
Location: cytosol
Catalysed by: Homologues of IMP-1, inositol monophosphate 1-phosphatase activity (EC 3.1.3.25)
Where:
  Ins = myo-inositol
  Homologues of IMP-1 = any of VTC4, PHAVU_006G1424001g

Participating genes (9): ITPK4, LOC137807873, LOC137808669, LOC137812382, LOC137815151, LOC137828424, PHAVU_002G139700g, PHAVU_006G1424001g, VTC4